AMP biosynthesis via de novo pathway in Panagrellus redivivus

Class: Purine metabolism. Proteins placed by automatic annotation (unreviewed entries).

Sub-pathway: AMP from IMP
Step 1 of 2: adenylosuccinate synthase (EC 6.3.4.4). Genes: A0A7E4V9L5, A0A7E4W6Z8, A0A7E4ZRU4
  IMP + L-aspartate + GTP = N(6)-(1,2-dicarboxyethyl)-AMP + GDP + phosphate + 2 H(+) [RHEA:15753]
Step 2 of 2: adenylosuccinate lyase (EC 4.3.2.2). Genes: A0A7E4ZQN7
  N(6)-(1,2-dicarboxyethyl)-AMP = fumarate + AMP [RHEA:16853]
  (2S)-2-[5-amino-1-(5-phospho-beta-D-ribosyl)imidazole-4-carboxamido]succinate = 5-amino-1-(5-phospho-beta-D-ribosyl)imidazole-4-carboxamide + fumarate [RHEA:23920]
